Organism: Bos taurus

Ligands in cell-cell communication lists:
PDCD1: listed by ConnectomeDB2025; inferred from the human pair; PMID 12893276
RGMB: listed by ConnectomeDB2025; inferred from the human pair; PMID 24752301

Receptor: PDCD1LG2